One subsystem of phaeogem Laminaria digitata MALE, a genome-scale metabolic model of Laminaria digitata: 4 reactions and 14 genes.

reaction | equation | compartment | EC | gene rule | PMID
galactarate dehydratase | galactarate => 5-dehydro-4-deoxy-D-glucarate + H2O | cytosol | - | (L_digitata_M_contig60469_1_1) or (L_digitata_M_contig128489_1_1) | -
5-Dehydro-4-deoxy-D-glucarate tartronate-semialdehyde-lyase | 5-dehydro-4-deoxy-D-glucarate <=> pyruvate + tartronate semialdehyde | cytosol | - | L_digitata_M_contig138363_2_1 | -
(R)-Glycerate:NAD+ oxidoreductase | tartronate semialdehyde + NAD(P)H + H+ => D-glycerate + NAD(P)+ | cytosol | - | (L_digitata_M_contig54254_1_1 and L_digitata_M_contig62771_2_1) or (L_digitata_M_contig36251_1_1 and L_digitata_M_contig145804_2_1 and L_digitata_M_contig117803_2_1) or (L_digitata_M_contig147644_1_1 and L_digitata_M_contig114261_1_1) or (L_digitata_M_contig123183_1_1) | -
glycerate kinase | D-glycerate + ATP => 2-phospho-D-glycerate + ADP + H+ | cytosol | - | (L_digitata_M_contig72183_1_1) or (L_digitata_M_contig109885_2_1) or (L_digitata_M_contig102346_1_1) | -

Subsystem: D-galactarate degradation I